XMP biosynthesis via de novo pathway in Mesorhizobium waimense

Class: Purine metabolism. Proteins placed by automatic annotation (unreviewed entries).

Sub-pathway: XMP from IMP
Step 1 of 1: IMP dehydrogenase (EC 1.1.1.205). Genes: guaB (D3227_19070, A0A3A5KN24)
  IMP + NAD(+) + H2O = XMP + NADH + H(+) [RHEA:11708]
